# Protein translocation > endoplasmic reticulum > co-translational insertion system > SRP (signal recognition particle) complex > component SRP68

Organism: Brassica rapa
Source: MapMan bin assignment (PLAZA 5.0)

Genes assigned to this bin (2):
- BraA02t09122Z
- BraA06t25807Z

Identifier: 23.3.1.1.6
Parent bin: Protein translocation > endoplasmic reticulum > co-translational insertion system > SRP (signal recognition particle) complex
